Mureine biosynthesis in Denitrovibrio acetiphilus DSM 12809

Genome GCF_000025725.1 (Deferribacterota); 11 of 11 orthologous groups present.

- MurA, UDP-N-acetylglucosamine enolpyruvyl transferase (COG0766; EC 2.5.1.7): DACET_RS11570 (WP_013011562.1, 419 aa)
- MurB, UDP-N-acetylmuramate dehydrogenase (COG0812; 1.3.1.98): DACET_RS02410 (WP_013009820.1, 284 aa)
- MurC, UDP-N-acetylmuramate-alanine ligase (COG0773; EC 6.3.2.8): DACET_RS11080 (WP_041230357.1, 462 aa)
- MurD, UDP-N-acetylmuramoylalanine-D-glutamate ligase (COG0771; EC 6.3.2.9): DACET_RS11095 (WP_013011468.1, 416 aa)
- MurE, UDP-N-acetylmuramyl tripeptide synthase (COG0769; EC 6.3.2.13): DACET_RS11110 (WP_013011471.1, 484 aa)
- MurF, UDP-N-acetylmuramyl pentapeptide synthase (COG0770; EC 6.3.2.10): DACET_RS11105 (WP_013011470.1, 452 aa)
- Rfe, UDP-N-acetylmuramyl pentapeptide phosphotransferase/UDP-N-acetylglucosamine-1-phosphate transferase (COG0472; EC 2.7.8.13): DACET_RS11100 (WP_013011469.1, 361 aa), DACET_RS15795 (WP_013012017.1, 710 aa)
- MurG, UDP-N-acetylglucosamine:LPS N-acetylglucosamine transferase (COG0707; EC 2.4.1.227): DACET_RS11085 (WP_013011466.1, 347 aa)
- MurI, Glutamate racemase (COG0796; EC 5.1.1.3): DACET_RS14605 (WP_013012131.1, 256 aa)
- DdlA, D-alanine-D-alanine ligase (COG1181; EC 6.3.2.4): DACET_RS04040 (WP_041230125.1, 332 aa), DACET_RS04045 (WP_013010116.1, 329 aa), DACET_RS11075 (WP_013011464.1, 298 aa)
- Alr, Alanine racemase (COG0787; EC 5.1.1.1): DACET_RS07065 (WP_013010697.1, 361 aa)
